Organism: Streptomyces cadmiisoli. Proteins placed by automatic annotation (unreviewed entries).

Member: dTDP-4-dehydrorhamnose 3,5-epimerase (EC 5.1.3.13). Genes: rfbC (DN051_05920, A0A2Z4ITZ9), rfbC (DN051_04190, A0A2Z4JB95)
  dTDP-4-dehydro-6-deoxy-alpha-D-glucose = dTDP-4-dehydro-beta-L-rhamnose [RHEA:16969]
Other members. Genes: rfbD (DN051_05930, A0A2Z4ITE2), rfbD (DN051_04195, A0A2Z4JAU0)

Pathway: dTDP-L-rhamnose biosynthesis (carbohydrate biosynthesis) in Streptomyces cadmiisoli.
